Pathway: Cobalamin transport and metabolism - Alkaliphilus oremlandii
KEGG pathway aoe04980
Organism: Alkaliphilus oremlandii (Prokaryotes > Bacteria > Clostridia > Alkaliphilus)
Derived from the reference map by orthology, which does not show that the pathway is active here.
Class: Organismal Systems > Digestive system

Interactions and regulation (reference wiring, genes placed by orthology):
Clos_0793 [MMAB]/Clos_1352 [MMAB] activates Cob(II)alamin by binding.
Cobamide coenzyme binds Clos_0438 [MMAA].

Genes:
Clos_0793: ATP--cobalamin adenosyltransferase [K00798; EC 2.5.1.17]
Clos_1352: ATP--cobalamin adenosyltransferase [K00798; EC 2.5.1.17]
Clos_0438: LAO/AO transport system ATPase [K07588; EC 3.6.5.-]
Clos_0080: homocysteine S-methyltransferase [K00548; EC 2.1.1.13]
